# Histophilus somni UOC_EPH_KLM_ASF_06

Carbohydrate-active enzymes of this genome, by CAZy family (locus or protein name [GenBank protein]).
Taxonomy ID: 731
Lineage: cellular organisms; Bacteria; Pseudomonadati; Pseudomonadota; Gammaproteobacteria; Pasteurellales; Pasteurellaceae; Histophilus
Glycoside Hydrolases (GH) in 13 proteins; GlycosylTransferases (GT) in 22 proteins; Carbohydrate Esterases (CE) in 2 proteins; Carbohydrate-Binding Modules (CBM) in 4 proteins

GH2
  FVA87_02695 (UidA) [QEE65095.1]
GH3
  FVA87_09595 [QEE66333.1]
  FVA87_06730 (NagZ) [QEE65836.1]
GH23
  FVA87_04740 (MltF) [QEE65468.1]
  FVA87_03175 (fragment) [QEE65182.1]
  FVA87_09965 (MltC) [QEE66404.1]
GH24
  FVA87_02075 [QEE64995.1]
GH29
  FVA87_07895 [QEE66039.1]
GH77
  FVA87_05305 (MalQ) [QEE65572.1]
GH102
  FVA87_07520 (MltA) [QEE65974.1]
GHnc
  FVA87_03550 [QEE65253.1]
GT2
  FVA87_00650 [QEE64736.1]
  FVA87_07050 (fragment) [QEE65898.1]
  FVA87_07055 (fragment) [QEE65899.1]
GT2+GT2
  FVA87_01585 [QEE64907.1]
GT5
  FVA87_05325 (GlgA) [QEE65576.1]
GT8
  FVA87_07065 (fragment) [QEE65901.1]
  FVA87_07060 (fragment) [QEE65900.1]
GT9
  FVA87_09655 (RfaC) [QEE66345.1]
  FVA87_09660 (WaaF) [QEE66346.1]
GT19
  FVA87_02220 [QEE65021.1]
GT25
  FVA87_07040 (fragment) [QEE65896.1]
  FVA87_07045 (fragment) [QEE65897.1]
  FVA87_04410 (fragment) [QEE65406.1]
  FVA87_07035 [QEE65895.1]
GT28
  FVA87_08310 (MurG) [QEE66117.1]
GT30
  FVA87_09545 [QEE66323.1]
GT35
  FVA87_05330 [QEE65577.1]
GT51
  FVA87_06595 [QEE65813.1]
  FVA87_05680 (MrcB) [QEE65644.1]
GT52
  FVA87_09780 [QEE66368.1]
GT100
  FVA87_05025 (fragment) [QEE66466.1]
GTnc
  FVA87_07290 [QEE65940.1]
CE9
  FVA87_04615 (NagA) [QEE65447.1]
CE11
  FVA87_08280 (LpxC) [QEE66111.1]
CBM48+GH13
  FVA87_05310 (GlgB) [QEE65573.1]
  FVA87_05315 (GlgX) [QEE65574.1]
CBM50
  FVA87_08995 [QEE66235.1]
CBM50+CBM50
  FVA87_04330 [QEE65391.1]